Organism: Medicago truncatula
Source: MapMan bin assignment (PLAZA 5.0)

Cofactor (2):
Medtr5g094290, Medtr5g094860

Cofactor (2):
Medtr0004s0600, Medtr1g051215

Cofactor (1):
Medtr8g090180

Cofactor (1):
Medtr1g112130

Cofactor (1):
Medtr2g029250

MapMan bin: Cytoskeleton organisation > actin and tubulin folding > post-CCT Tubulin folding pathway > TFC tubulin folding cofactors
Identifier: 20.3.3.1
Parent bin: Cytoskeleton organisation > actin and tubulin folding > post-CCT Tubulin folding pathway
Child terms with annotated genes: Cytoskeleton organisation > actin and tubulin folding > post-CCT Tubulin folding pathway > TFC tubulin folding cofactors > cofactor (TFC-A) (2); Cytoskeleton organisation > actin and tubulin folding > post-CCT Tubulin folding pathway > TFC tubulin folding cofactors > cofactor (TFC-B) (2); Cytoskeleton organisation > actin and tubulin folding > post-CCT Tubulin folding pathway > TFC tubulin folding cofactors > cofactor (TFC-C) (1); Cytoskeleton organisation > actin and tubulin folding > post-CCT Tubulin folding pathway > TFC tubulin folding cofactors > cofactor (TFC-D) (1); Cytoskeleton organisation > actin and tubulin folding > post-CCT Tubulin folding pathway > TFC tubulin folding cofactors > cofactor (TFC-E) (1)
